7,8-dihydroneopterin triphosphate biosynthesis in Trichormus variabilis ATCC 29413

Class: Cofactor biosynthesis. Proteins placed by automatic annotation (unreviewed entries).

Sub-pathway: 7,8-dihydroneopterin triphosphate from GTP
Step 1 of 1: GTP cyclohydrolase I (EC 3.5.4.16). Genes: folE (Ava_2537, Q3MA34), folE (Ava_1949, Q3MBR5)
  GTP + H2O = 7,8-dihydroneopterin 3'-triphosphate + formate + H(+) [RHEA:17473]
